Lysine biosynthesis in Flagellimonas lutaonensis
Subsystem of KBase model GCF_000963865.1, a genome-scale metabolic model of Flagellimonas lutaonensis. It holds 8 reactions and 5 genes.
The model file names no subsystems; reactions are grouped by the subsystem or pathway that their identifiers have in BiGG, VMH, KEGG or MetaCyc, so a group may be only a fragment of its pathway.

- H2O + NADP + Saccharopine <=> NADPH + L-Glutamate + H+ + 2-Aminoadipate 6-semialdehyde in the cytosol. N6-(L-1,3-Dicarboxypropyl)-L-lysine:NADP+ oxidoreductase (EC 1.5.1.10), encoded by VC82_RS05365.
- LL-2,6-Diaminopimelate <=> meso-2,6-Diaminopimelate in the cytosol. LL-2,6-Diaminoheptanedioate 2-epimerase (EC 5.1.1.7), encoded by VC82_RS00035.
- ATP + meso-2,6-Diaminopimelate + UDP-N-acetylmuramoyl-L-alanyl-D-glutamate => ADP + Phosphate + H+ + UDP-N-acetylmuramoyl-L-alanyl-D-gamma-glutamyl-meso-2-6-diaminopimelate in the cytosol. UDP-N-acetylmuramoyl-L-alanyl-D-glutamate:(L)-meso-2,6-diaminoheptanedioate gamma-ligase (ADP-forming) (EC 6.3.2.13), encoded by VC82_RS10445.
- ATP + Ala-Ala + UDP-N-acetylmuramoyl-L-alanyl-D-gamma-glutamyl-meso-2-6-diaminopimelate => ADP + Phosphate + H+ + UDP-N-acetylmuramoyl-L-alanyl-D-glutamyl-6-carboxy-L-lysyl-D-alanyl- D-alanine in the cytosol. UDP-N-acetylmuramoyl-L-alanyl-D-glutamyl-meso-2,6-diaminoheptanedioate:D-alanyl-D-alanine ligase(ADP-forming) (EC 6.3.2.10, 6.3.2.15), no gene assigned.
- H+ + meso-2,6-Diaminopimelate => CO2 + L-Lysine in the cytosol. meso-2,6-diaminoheptanedioate carboxy-lyase (L-lysine-forming) (EC 4.1.1.20), encoded by VC82_RS02195.
- L-2-Amino-6-oxopimelate => H2O + H+ + tetrahydrodipicolinate in the cytosol. rxn03012 (EC 3.5.99.-), no gene assigned.
- CoA + N-Succinyl-L-2-amino-6-oxopimelate => H2O + Succinyl-CoA + tetrahydrodipicolinate in the cytosol. Succinyl-CoA:2,3,4,5-tetrahydropyridine-2,6-dicarboxylate N-succinyltransferase (EC 2.3.1.117), encoded by VC82_RS02090.
- NADPH + H+ + Dihydrodipicolinate => NADP + tetrahydrodipicolinate in the cytosol. 2,3,4,5-Tetrahydrodipicolinate:NADP+ oxidoreductase (EC 1.3.1.26), no gene assigned.